DTDP-L-rhamnose biosynthesis in Luteimonas yindakuii

Class: Carbohydrate biosynthesis. Proteins placed by automatic annotation (unreviewed entries).

Member: dTDP-4-dehydrorhamnose 3,5-epimerase (EC 5.1.3.13). Genes: rfbC (E4582_11130, A0A4Z1R835)
  dTDP-4-dehydro-6-deoxy-alpha-D-glucose = dTDP-4-dehydro-beta-L-rhamnose [RHEA:16969]
Member: dTDP-4-dehydrorhamnose reductase (EC 1.1.1.133). Genes: E4582_11720 (A0A4Z1R9Q9), rfbD (E4582_11125, A0A4Z1RDL9)
  dTDP-beta-L-rhamnose + NADP(+) = dTDP-4-dehydro-beta-L-rhamnose + NADPH + H(+) [RHEA:21796]
